Glycogen biosynthesis in Colletotrichum asianum

Class: Glycan biosynthesis. Proteins placed by automatic annotation (unreviewed entries).

Member: glycogen(starch) synthase (EC 2.4.1.11). Genes: GQ607_002332 (A0A8H3WTF0)
  [(1->4)-alpha-D-glucosyl](n) + UDP-alpha-D-glucose = [(1->4)-alpha-D-glucosyl](n+1) + UDP + H(+) [RHEA:18549]
Other members. Genes: GQ607_013098 (A0A8H3W1U2), GQ607_004640 (A0A8H3WKH8)
